One subsystem of EMBL GEMs Acinetobacter tandoii DSM 14970 CIP 107469, a genome-scale metabolic model of Acinetobacter tandoii DSM 14970 CIP 107469: 8 reactions and 10 genes.
The model file names no subsystems; reactions are grouped by the subsystem or pathway that their identifiers have in BiGG, VMH, KEGG or MetaCyc, so a group may be only a fragment of its pathway.

- Isocitrate → Glyoxylate + Succinate in the cytosol. Isocitrate lyase (EC 4.1.3.1), encoded by F4W09_RS01205 [WP_016166890_1].
- Acetyl-CoA + Glyoxylate + H2O → Coenzyme A + H+ + L-Malate in the cytosol. Malate synthase (EC 2.3.3.9), encoded by WP_016167701.1.
- L-Malate + Nicotinamide adenine dinucleotide → CO2 + Nicotinamide adenine dinucleotide - reduced + Pyruvate in the cytosol. Malic enzyme (NAD) (EC 1.1.1.39), encoded by F4W09_RS15675 [WP_016165616_1].
- L-Malate + Nicotinamide adenine dinucleotide phosphate → CO2 + Nicotinamide adenine dinucleotide phosphate - reduced + Pyruvate in the cytosol. Malic enzyme (NADP) (EC 1.1.1.40), encoded by F4W09_RS01240 [WP_016166883_1].
- H2O + Diphosphate → H+ + 2 Phosphate in the cytosol. Inorganic diphosphatase (EC 3.6.1.1), encoded by WP_016166114.1 or WP_016166143.1 or WP_016166733.1 or ppa [WP_016168518_1].
- H2O + Inorganic triphosphate → H+ + Phosphate + Diphosphate in the cytosol. Inorganic triphosphatase (EC 3.6.1.25), encoded by WP_016166114.1 or WP_016166733.1.
- CO2 + H2O + Phosphoenolpyruvate → H+ + Oxaloacetate + Phosphate in the cytosol. Phosphoenolpyruvate carboxylase (EC 4.1.1.31), encoded by ppc [WP_016168929_1].
- ATP + Oxaloacetate → ADP + CO2 + Phosphoenolpyruvate in the cytosol. Phosphoenolpyruvate carboxykinase (EC 4.1.1.49), encoded by F4W09_RS00465 [WP_016167029_1].

Subsystem: Anaplerotic Reactions